# SapurV1A.0561s0140 targets

Organism: Salix purpurea
Source: PlantRegMap
Method: promoter scan with the factor's binding motif, no further support

Genes with the motif in their promoter (337):
SapurV1A.0041s0780, SapurV1A.0006s0870, SapurV1A.0144s0070, SapurV1A.2684s0030, SapurV1A.0105s0380, SapurV1A.1342s0050, SapurV1A.3201s0010, SapurV1A.1469s0080, SapurV1A.0208s0120, SapurV1A.1623s0010, SapurV1A.0255s0020, SapurV1A.0688s0070, SapurV1A.0004s0310, SapurV1A.1262s0010, SapurV1A.0117s0510, SapurV1A.0864s0090, SapurV1A.3905s0020, SapurV1A.0197s0060, SapurV1A.0632s0160, SapurV1A.0331s0140, SapurV1A.0684s0110, SapurV1A.1237s0070, SapurV1A.0676s0040, SapurV1A.0930s0020, SapurV1A.2183s0040,
SapurV1A.0098s0480, SapurV1A.1185s0010, SapurV1A.0394s0260, SapurV1A.1458s0050, SapurV1A.0206s0010, SapurV1A.0036s0350, SapurV1A.0559s0020, SapurV1A.0820s0140, SapurV1A.0164s0060, SapurV1A.1210s0010, SapurV1A.0932s0100, SapurV1A.0442s0260, SapurV1A.1794s0040, SapurV1A.0038s0500, SapurV1A.0082s0160, SapurV1A.0323s0090, SapurV1A.0314s0210, SapurV1A.2259s0020, SapurV1A.0096s0330, SapurV1A.0129s0320, SapurV1A.0044s0680, SapurV1A.0078s0430, SapurV1A.0090s0410, SapurV1A.0167s0200, SapurV1A.0495s0040,
SapurV1A.1008s0010, SapurV1A.0400s0300, SapurV1A.0009s1250, SapurV1A.0136s0130, SapurV1A.0629s0200, SapurV1A.0029s0470, SapurV1A.0494s0040, SapurV1A.0041s0060, SapurV1A.1987s0010, SapurV1A.0163s0210, SapurV1A.0240s0070, SapurV1A.0910s0070, SapurV1A.0068s0610, SapurV1A.3409s0010, SapurV1A.1156s0050, SapurV1A.2897s0020, SapurV1A.0224s0160, SapurV1A.2523s0020, SapurV1A.2656s0030, SapurV1A.1898s0030, SapurV1A.0003s0600, SapurV1A.0043s0550, SapurV1A.0439s0020, SapurV1A.0035s0420, SapurV1A.0337s0100,
SapurV1A.2309s0010, SapurV1A.0188s0160, SapurV1A.0350s0170, SapurV1A.0288s0010, SapurV1A.0418s0190, SapurV1A.0411s0080, SapurV1A.1941s0020, SapurV1A.0429s0350, SapurV1A.0001s0330, SapurV1A.0040s0500, SapurV1A.0275s0050, SapurV1A.3635s0010, SapurV1A.0290s0020, SapurV1A.0066s0140, SapurV1A.0154s0130, SapurV1A.0149s0110, SapurV1A.0028s0690, SapurV1A.0056s0430, SapurV1A.0077s0550, SapurV1A.3248s0010, SapurV1A.0089s0660, SapurV1A.0367s0320, SapurV1A.1083s0160, SapurV1A.0081s0590, SapurV1A.0765s0060,
SapurV1A.0056s0560, SapurV1A.1623s0050, SapurV1A.0657s0190, SapurV1A.0074s0320, SapurV1A.0032s0510, SapurV1A.1354s0010, SapurV1A.1149s0010, SapurV1A.0123s0120, SapurV1A.0007s0640, SapurV1A.1056s0060, SapurV1A.1267s0040, SapurV1A.0902s0040, SapurV1A.0041s0610, SapurV1A.0006s1280, SapurV1A.0212s0210, SapurV1A.0033s0050, SapurV1A.0321s0130, SapurV1A.0394s0290, SapurV1A.0088s0640, SapurV1A.0003s0620, SapurV1A.0154s0120, SapurV1A.3941s0010, SapurV1A.0130s0010, SapurV1A.0152s0200, SapurV1A.0050s0390,
SapurV1A.0072s0650, SapurV1A.1495s0020, SapurV1A.1285s0100, SapurV1A.0554s0090, SapurV1A.0090s0300, SapurV1A.0508s0090, SapurV1A.0770s0130, SapurV1A.2282s0010, SapurV1A.0600s0010, SapurV1A.0081s0300, SapurV1A.0004s1140, SapurV1A.0210s0020, SapurV1A.0153s0630, SapurV1A.0322s0060, SapurV1A.1324s0030, SapurV1A.0709s0180, SapurV1A.5529s0010, SapurV1A.0006s0340, SapurV1A.0236s0280, SapurV1A.0998s0050, SapurV1A.0711s0080, SapurV1A.0072s0590, SapurV1A.0041s0760, SapurV1A.0040s0510, SapurV1A.0184s0290,
SapurV1A.0042s0230, SapurV1A.0016s1100, SapurV1A.0574s0180, SapurV1A.0072s0580, SapurV1A.0008s0530, SapurV1A.0238s0040, SapurV1A.1010s0020, SapurV1A.0398s0140, SapurV1A.0465s0200, SapurV1A.0454s0160, SapurV1A.0050s0610, SapurV1A.0750s0120, SapurV1A.0391s0020, SapurV1A.1324s0070, SapurV1A.1120s0010, SapurV1A.1024s0030, SapurV1A.0016s0730, SapurV1A.0001s0620, SapurV1A.0033s0030, SapurV1A.1469s0010, SapurV1A.0002s1050, SapurV1A.1363s0030, SapurV1A.2497s0030, SapurV1A.0699s0170, SapurV1A.0016s0850,
SapurV1A.0867s0040, SapurV1A.0701s0150, SapurV1A.3406s0010, SapurV1A.0106s0490, SapurV1A.0200s0250, SapurV1A.0720s0150, SapurV1A.0077s0090, SapurV1A.1055s0110, SapurV1A.0486s0050, SapurV1A.0867s0080, SapurV1A.0575s0150, SapurV1A.0110s0430, SapurV1A.4363s0020, SapurV1A.1380s0040, SapurV1A.0308s0150, SapurV1A.0138s0020, SapurV1A.0796s0010, SapurV1A.0013s0550, SapurV1A.0449s0240, SapurV1A.1497s0040, SapurV1A.0079s0420, SapurV1A.0017s0970, SapurV1A.1775s0010, SapurV1A.0124s0450, SapurV1A.0460s0060,
SapurV1A.0837s0020, SapurV1A.0134s0260, SapurV1A.1694s0070, SapurV1A.0266s0330, SapurV1A.0098s0090, SapurV1A.0476s0220, SapurV1A.0013s0660, SapurV1A.0456s0040, SapurV1A.0333s0210, SapurV1A.0452s0060, SapurV1A.0079s0590, SapurV1A.0362s0410, SapurV1A.0048s0600, SapurV1A.0802s0040, SapurV1A.0079s0290, SapurV1A.0544s0020, SapurV1A.0195s0330, SapurV1A.0874s0050, SapurV1A.0007s0040, SapurV1A.0394s0300, SapurV1A.0091s0350, SapurV1A.0465s0170, SapurV1A.1200s0080, SapurV1A.0821s0060, SapurV1A.0219s0080,
SapurV1A.0114s0120, SapurV1A.2053s0010, SapurV1A.0083s0330, SapurV1A.2601s0020, SapurV1A.0033s0040, SapurV1A.2096s0030, SapurV1A.0001s0880, SapurV1A.0621s0080, SapurV1A.0061s0220, SapurV1A.0059s0390, SapurV1A.0196s0130, SapurV1A.0995s0020, SapurV1A.0209s0110, SapurV1A.2996s0010, SapurV1A.0153s0200, SapurV1A.0414s0060, SapurV1A.0197s0200, SapurV1A.1580s0060, SapurV1A.0001s0560, SapurV1A.0142s0280, SapurV1A.0680s0050, SapurV1A.0044s0690, SapurV1A.2086s0010, SapurV1A.0090s0420, SapurV1A.1363s0020,
SapurV1A.0926s0010, SapurV1A.0739s0180, SapurV1A.0330s0140, SapurV1A.0530s0130, SapurV1A.0006s1080, SapurV1A.0047s0500, SapurV1A.0007s1160, SapurV1A.0056s0710, SapurV1A.5326s0010, SapurV1A.0136s0330, SapurV1A.0580s0100, SapurV1A.1749s0020, SapurV1A.0632s0170, SapurV1A.0549s0100, SapurV1A.0976s0170, SapurV1A.0028s0760, SapurV1A.0968s0050, SapurV1A.1266s0090, SapurV1A.0927s0080, SapurV1A.0211s0150, SapurV1A.0270s0010, SapurV1A.0008s0220, SapurV1A.0693s0130, SapurV1A.1925s0050, SapurV1A.0372s0200,
SapurV1A.0054s0050, SapurV1A.0008s0630, SapurV1A.0924s0010, SapurV1A.0574s0070, SapurV1A.0041s0160, SapurV1A.0055s0120, SapurV1A.0174s0260, SapurV1A.1007s0070, SapurV1A.0006s1190, SapurV1A.0477s0160, SapurV1A.0364s0250, SapurV1A.0186s0150, SapurV1A.0943s0130, SapurV1A.0771s0030, SapurV1A.1827s0020, SapurV1A.1561s0060, SapurV1A.0004s0780, SapurV1A.0385s0030, SapurV1A.0385s0010, SapurV1A.0025s0940, SapurV1A.0744s0030, SapurV1A.0347s0190, SapurV1A.0218s0540, SapurV1A.1382s0050, SapurV1A.1313s0050,
SapurV1A.0048s0710, SapurV1A.1821s0030, SapurV1A.0429s0270, SapurV1A.0199s0200, SapurV1A.0044s0120, SapurV1A.0165s0010, SapurV1A.2205s0010, SapurV1A.0619s0040, SapurV1A.0072s0030, SapurV1A.0722s0220, SapurV1A.0475s0130, SapurV1A.0567s0050, SapurV1A.0267s0270, SapurV1A.0746s0060, SapurV1A.0375s0220, SapurV1A.0010s0330, SapurV1A.0178s0010, SapurV1A.0111s0020, SapurV1A.0422s0040, SapurV1A.0493s0120, SapurV1A.1159s0060, SapurV1A.0095s0210, SapurV1A.0399s0220, SapurV1A.1312s0090, SapurV1A.0726s0160,
SapurV1A.0119s0080, SapurV1A.0449s0080, SapurV1A.2395s0020, SapurV1A.1137s0030, SapurV1A.2028s0070, SapurV1A.0286s0030, SapurV1A.0141s0210, SapurV1A.0032s0450, SapurV1A.0282s0150, SapurV1A.2215s0050, SapurV1A.0454s0170, SapurV1A.4536s0010
